Organism: Pandoraea horticolens. Proteins placed by automatic annotation (unreviewed entries).

Member: ribonucleoside-diphosphate reductase (EC 1.17.4.1). Genes: PHO31112_01763 (A0A5E4U2G1), PHO31112_01761 (A0A5E4U6P4)
  a 2'-deoxyribonucleoside 5'-diphosphate + [thioredoxin]-disulfide + H2O = a ribonucleoside 5'-diphosphate + [thioredoxin]-dithiol [RHEA:23252]

Pathway: DNA replication (genetic information processing) in Pandoraea horticolens.
